Molybdopterin biosynthesis in Glacieibacterium arshaanense

Class: Cofactor biosynthesis. Proteins placed by automatic annotation (unreviewed entries).

Member: molybdopterin synthase (EC 2.8.1.12). Genes: EUV02_05725 (A0A4Y9ETB4)
  2 [molybdopterin-synthase sulfur-carrier protein]-C-terminal-Gly-aminoethanethioate + cyclic pyranopterin phosphate + H2O = molybdopterin + 2 [molybdopterin-synthase sulfur-carrier protein]-C-terminal Gly-Gly + 2 H(+) [RHEA:26333]
Member: molybdopterin molybdotransferase (EC 2.10.1.1). Genes: EUV02_04245 (A0A4Y9ERF4)
  adenylyl-molybdopterin + molybdate = Mo-molybdopterin + AMP + H(+) [RHEA:35047]
Member: GTP 3',8-cyclase (EC 4.1.99.22). Genes: moaA (EUV02_08925, A0A4Y9EMN5)
  GTP + AH2 + S-adenosyl-L-methionine = (8S)-3',8-cyclo-7,8-dihydroguanosine 5'-triphosphate + 5'-deoxyadenosine + L-methionine + A + H(+) [RHEA:49576]
Member: cyclic pyranopterin monophosphate synthase (EC 4.6.1.17). Genes: moaC (EUV02_04250, A0A4Y9ETI8)
  (8S)-3',8-cyclo-7,8-dihydroguanosine 5'-triphosphate = cyclic pyranopterin phosphate + diphosphate [RHEA:49580]
Other members. Genes: moaB (EUV02_05210, A0A4Y9ERW8), moaD (EUV02_05720, A0A4Y9EU97)
